Phenylalanine, tyrosine and tryptophan biosynthesis in Deinococcus actinosclerus
Subsystem of KBase model GCF_001507665.1, a genome-scale metabolic model of Deinococcus actinosclerus. It holds 18 reactions and 18 genes.
The model file names no subsystems; reactions are grouped by the subsystem or pathway that their identifiers have in BiGG, VMH, KEGG or MetaCyc, so a group may be only a fragment of its pathway.

- ATP + Shikimate <-> ADP + H+ + 3-phosphoshikimate in the cytosol. ATP:shikimate 3-phosphotransferase (EC 2.7.1.71), encoded by AUC44_RS11670. KEGG R02412.
- Phosphoenolpyruvate + 3-phosphoshikimate <-> Phosphate + 5-O--1-Carboxyvinyl-3-phosphoshikimate in the cytosol. Phosphoenolpyruvate:3-phosphoshikimate 5-O-(1-carboxyvinyl)-transferase (EC 2.5.1.19), encoded by AUC44_RS03725. KEGG R03460.
- 5-O--1-Carboxyvinyl-3-phosphoshikimate -> Phosphate + Chorismate in the cytosol. 5-O-(1-Carboxyvinyl)-3-phosphoshikimate phosphate-lyase (chorismate-forming) (EC 4.2.3.5), encoded by AUC44_RS11665. KEGG R01714.
- L-Glutamine + Chorismate -> Pyruvate + L-Glutamate + H+ + Anthranilate in the cytosol. Chorismate pyruvate-lyase (amino-accepting) (EC 4.1.3.27), encoded by AUC44_RS11705 and AUC44_RS11710. KEGG R00986.
- Anthranilate + PRPP -> PPi + H+ + N-5-phosphoribosyl-anthranilate in the cytosol. N-(5-Phospho-D-ribosyl)anthranilate:pyrophosphate phosphoribosyl-transferase (EC 2.4.2.18), encoded by AUC44_RS11700. KEGG R01073.
- N-5-phosphoribosyl-anthranilate <-> 1-(2-carboxyphenylamino)-1-deoxyribulose 5-phosphate in the cytosol. N-(5-Phospho-beta-D-ribosyl)anthranilate ketol-isomerase (EC 5.3.1.24), encoded by AUC44_RS15785. KEGG R03509.
- H+ + 1-(2-carboxyphenylamino)-1-deoxyribulose 5-phosphate -> H2O + CO2 + Indoleglycerol phosphate in the cytosol. 1-(2-Carboxyphenylamino)-1-deoxy-D-ribulose-5-phosphate carboxy-lyase(cyclizing) (EC 4.1.1.48), encoded by AUC44_RS06685. KEGG R03508.
- Indoleglycerol phosphate <-> Glyceraldehyde3-phosphate + indol in the cytosol. (1S,2R)-1-C-(indol-3-yl)glycerol 3-phosphate D-glyceraldehyde-3-phosphate-lyase (EC 4.1.2.8, 4.2.1.20), encoded by AUC44_RS07990 and AUC44_RS07995. KEGG R02340.
- L-Serine + indol -> H2O + L-Tryptophan in the cytosol. L-serine hydro-lyase (adding indole; L-tryptophan-forming) (EC 4.2.1.122, 4.2.1.20), encoded by AUC44_RS07990 and AUC44_RS07995. KEGG R00674.
- NH3 + Chorismate -> H2O + Pyruvate + H+ + Anthranilate in the cytosol. chorismate pyruvate-lyase (amino-accepting; anthranilate-forming) (EC 4.1.3.27), encoded by AUC44_RS11705 and AUC44_RS11710. KEGG R00985.
- Chorismate -> Prephenate in the cytosol. Chorismate pyruvatemutase (EC 5.4.99.5), no gene assigned. KEGG R01715.
- NAD + Prephenate -> NADH + CO2 + p-hydroxyphenylpyruvate in the cytosol. Prephenate:NAD+ oxidoreductase(decarboxylating) (EC 1.3.1.12), encoded by AUC44_RS08090. KEGG R01728.
- NADP + Prephenate -> NADPH + CO2 + p-hydroxyphenylpyruvate in the cytosol. Prephenate:NADP+ oxidoreductase(decarboxylating) (EC 1.3.1.13), encoded by AUC44_RS08090. KEGG R01730.
- H+ + Prephenate -> H2O + CO2 + Phenylpyruvate in the cytosol. prephenate hydro-lyase (decarboxylating; phenylpyruvate-forming) (EC 4.2.1.51, 4.2.1.91), encoded by AUC44_RS08050. KEGG R01373.
- NADP + Shikimate <-> NADPH + H+ + 3-Dehydroshikimate in the cytosol. Shikimate:NADP+ 3-oxidoreductase (EC 1.1.1.25, 1.1.1.282), encoded by AUC44_RS07380 or AUC44_RS11470. KEGG R02413.
- H2O + Phosphoenolpyruvate + D-Erythrose4-phosphate -> Phosphate + DAHP in the cytosol. Phosphoenolpyruvate:D-erythrose-4-phosphate C-(1-carboxyvinyl)transferase (phosphate hydrolysing, 2-carboxy-2-oxoethyl-forming) (EC 2.5.1.54, 4.1.2.15), encoded by AUC44_RS04200 and AUC44_RS10275. KEGG R01826.
- DAHP -> Phosphate + 5-Dehydroquinate in the cytosol. 2-Dehydro-3-deoxy-D-arabino-heptonate 7-phosphate phosphate-lyase (cyclyzing) (EC 4.2.3.4), encoded by AUC44_RS11675. KEGG R03083.
- 5-Dehydroquinate -> H2O + 3-Dehydroshikimate in the cytosol. 3-Dehydroquinate hydro-lyase (EC 4.2.1.10), encoded by AUC44_RS11680. KEGG R03084.

Genes: AUC44_RS07990, AUC44_RS07995, AUC44_RS11670, AUC44_RS08090, AUC44_RS11675, AUC44_RS11705, AUC44_RS11710, AUC44_RS07380, AUC44_RS11470, AUC44_RS08050, AUC44_RS11665, AUC44_RS15785, AUC44_RS11700, AUC44_RS03725, AUC44_RS11680, AUC44_RS04200, AUC44_RS10275, AUC44_RS06685